5-methoxycarbonylmethyl-2-thiouridine-tRNA biosynthesis in Aegithalos caudatus

Class: tRNA modification. Proteins placed by automatic annotation (unreviewed entries).

Other members. Genes: Elp2 (AEGCAU_R05685, A0A850XZF2), Elp4 (AEGCAU_R06918, A0A850Y1T6), Elp6 (AEGCAU_R03637, A0A850YPG3), Elp1 (AEGCAU_R03697, A0A850YRS9), Urm1 (AEGCAU_R12949, A0A850YT24)
